AMP biosynthesis via salvage pathway in Balearica regulorum gibbericeps

Class: Purine metabolism. Proteins placed by automatic annotation (unreviewed entries).

Sub-pathway: AMP from adenosine
Step 1 of 1: adenosine kinase (EC 2.7.1.20). Genes: N312_08958 (A0A087VKP5)
  adenosine + ATP = AMP + ADP + H(+) [RHEA:20824]
